Organism: Physcomitrium patens
Source: MapMan bin assignment (MapMan store resource 542)

Genes assigned to this bin (2):
- pp3c15_24010v3.1
- pp3c9_24230v3.1

MapMan bin: Chromatin organisation > nucleosome remodeling > SWR1 chromatin remodeling complex > SWR1/NuA4-complexes shared module > component ARP4
Identifier: 12.4.4.7.1
Parent bin: Chromatin organisation > nucleosome remodeling > SWR1 chromatin remodeling complex > SWR1/NuA4-complexes shared module
